# Sulfur metabolism - Kyrpidia spormannii
KEGG pathway kyr00920
Organism: Kyrpidia spormannii (Prokaryotes > Bacteria > Bacilli > Kyrpidia)
Projected from a reference pathway through KEGG orthologs, so not all of it need apply to this organism.
Class: Metabolism > Energy metabolism

Sulfur is an essential element for life and the metabolism of organic sulfur compounds plays an important role in the global sulfur cycle. Sulfur occurs in various oxidation states ranging from +6 in sulfate to -2 in sulfide (H2S). Sulfate reduction can occur in both an energy consuming assimilatory pathway and an energy producing dissimilatory pathway. The assimilatory pathway, which is found in a wide range of organisms, produces reduced sulfur compounds for the biosynthesis of S-containing amino acids and does not lead to direct excretion of sulfide. In the dissimilatory pathway, which is restricted to obligatory anaerobic bacterial and archaeal lineages, sulfate (or sulfur) is the terminal electron acceptor of the respiratory chain producing large quantities of inorganic sulfide. Both pathways start from the activation of sulfate by reaction with ATP to form adenylyl sulfate (APS). In the assimilatory pathway APS is converted to 3'-phosphoadenylyl sulfate (PAPS) and then reduced to sulfite, and sulfite is further reduced to sulfide by the assimilatory sulfite reductase. In the dissimilatory pathway APS is directly reduced to sulfite, and sulfite is further reduced to sulfide by the dissimilatory sulfite reductase. The capacity for oxidation of sulfur is quite widespread among bacteria and archaea, comprising phototrophs and chemolithoautotrophs. The SOX (sulfur-oxidation) system is a well-known sulfur oxidation pathway and is found in both photosynthetic and non-photosynthetic sulfur-oxidizing bacteria. Green sulfur bacteria and purple sulfur bacteria carry out anoxygenic photosynthesis with reduced sulfur compounds such as sulfide and elemental sulfur, as well as thiosulfate (in some species with the SOX system), as the electron donor for photoautotrophic growth. In some chemolithoautotrophic sulfur oxidizers (such as Thiobacillus denitrificans), it has been suggested that dissimilatory sulfur reduction enzymes operate in the reverse direction, forming a sulfur oxidation pathway from sulfite to APS and then to sulfate.

Cysteine biosynthesis, serine => cysteine (module M00021, complete in this genome):
(1) L-Serine => O-Acetyl-L-serine. L-Serine + Acetyl-CoA <=> O-Acetyl-L-serine + CoA (R00586, EC 2.3.1.30). Catalysed by serine O-acetyltransferase: cysE (CVV65_00680).
(2) O-Acetyl-L-serine + Hydrogen sulfide => L-Cysteine. O-Acetyl-L-serine + Hydrogen sulfide <=> L-Cysteine + Acetate (R00897, EC 2.5.1.47). Catalysed by cysteine synthase: cysK (CVV65_09775).

Assimilatory sulfate reduction, sulfate => H2S (module M00176, partly present):
(1) Sulfate <=> Adenylyl sulfate. ATP + Sulfate <=> Diphosphate + Adenylyl sulfate (R00529, EC 2.7.7.4). Catalysed by sulfate adenylyltransferase: sat (CVV65_00995).
(2) Adenylyl sulfate => 3'-Phosphoadenylyl sulfate. Reaction R00509. No gene is listed for this step.
(3) 3'-Phosphoadenylyl sulfate => Sulfite. Thioredoxin + 3'-Phosphoadenylyl sulfate <=> Thioredoxin disulfide + Sulfite + Adenosine 3',5'-bisphosphate (R02021, EC 1.8.4.8). Catalysed by phosphoadenosine phosphosulfate reductase: CVV65_00985.
(4) Sulfite <=> Hydrogen sulfide. Hydrogen sulfide + 6 Oxidized ferredoxin + 3 H2O <=> Sulfite + 6 Reduced ferredoxin + 6 H+ (R00859, EC 1.8.7.1). Catalysed by sulfite reductase (ferredoxin): CVV65_10470.

Further reactions:
Thiosulfate => Tetrathionate. 2 Thiosulfate + 2 Ferricytochrome c <=> Tetrathionate + 2 Ferrocytochrome c (R00029, EC 1.8.2.2). Catalysed by thiosulfate dehydrogenase: CVV65_01325.
Thiosulfate => Sulfate. Thiosulfate + 5 H2O + 8 Ferricytochrome c <=> 2 Sulfate + 8 Ferrocytochrome c + 10 H+ (R10151). Catalysed by S-sulfosulfanyl-L-cysteine sulfohydrolase: CVV65_12385.
O-Succinyl-L-homoserine + Hydrogen sulfide => Succinate + L-Homocysteine. O-Succinyl-L-homoserine + Hydrogen sulfide <=> L-Homocysteine + Succinate (R01288, EC 2.5.1.48). Catalysed by cystathionine gamma-synthase: CVV65_02865.
Hydrogen sulfide => Polysulfide. n Hydrogen sulfide + n Quinone <=> Polysulfide + n Hydroquinone (R10152, EC 1.8.5.4). Catalysed by sulfide:quinone oxidoreductase: CVV65_04430, CVV65_08085.
Thiosulfate => Sulfite. Thiosulfate + Cyanide ion <=> Sulfite + Thiocyanate (R01931, EC 2.8.1.1). Catalysed by thiosulfate/3-mercaptopyruvate sulfurtransferase: CVV65_12275.
L-Homoserine => O-Succinyl-L-homoserine. Succinyl-CoA + L-Homoserine <=> CoA + O-Succinyl-L-homoserine (R01777, EC 2.3.1.46). Catalysed by homoserine O-acetyltransferase/O-succinyltransferase: CVV65_04620.

Other genes on the map:
CVV65_00305: hypothetical protein

Modules complete in this genome:
Cysteine biosynthesis, serine => cysteine (M00021)
